Pathway: Circadian rhythm - fly - Atta cephalotes (leaf cutting ant)
KEGG pathway acep04711
Organism: Atta cephalotes (leaf cutting ant) (Eukaryotes > Animals > Insects > Hymenoptera)
The steps and any description are KEGG's general ones. This genome's genes are matched to them by orthology.
Class: Organismal Systems > Environmental adaptation

Circadian rhythm is an internal biological clock, which enables to sustain an approximately 24-hour rhythm in the absence of environmental cues. In the fruit fly Drosophila melanogaster, seven genes that contribute to the central clock function are known: period (per), timeless (tim), Clock (Clk), cycle (cyc), vrille (vri), double-time (dbt), and shaggy (sgg). The core of the circadian clock consists of molecular feedback loops where per and tim gene products (PER and TIM proteins) eventually turn off their own transcription. The CLK/CYC heterodimer activates transcription of per and tim genes, while the PER and TIM repressor proteins accumulate in the cytoplasm. After nuclear entry of PER and TIM, transcription is inhibited by direct binding of the PER/TIM heterodimer to the CLK/CYC heterodimer. This shutoff lasts until the PER and TIM proteins are degraded allowing a new round of transcription to occur.

## Interactions and regulation (reference wiring, genes placed by orthology)
105624182 [CSNK1E] phosphorylates per.
per activates the complex of 105624182 [CSNK1E] + per.
The complex of 105624182 [CSNK1E] + per changes state to the complex of 105624182 [CSNK1E] + per.
The complex of 105624182 [CSNK1E] + per changes state to the complex of 105624182 [CSNK1E] + per.
The complex of 105624182 [CSNK1E] + per inhibits the complex of cyc/105619445 [ARNTL] + Clk.
The complex of cyc/105619445 [ARNTL] + Clk induces expression of per, cwo, 105623649 [VRI] and Pdp1.
Pdp1 induces expression of Clk and cyc/105619445 [ARNTL].
105623649 [VRI] represses expression of Clk and cyc/105619445 [ARNTL].
The complex of 105623289 [LSM12] + 105625011 [ATXN2] + tyf indirectly activates per.

## Genes
105619445: aryl hydrocarbon receptor nuclear translocator 2-like [K02296]
105620830: glycogen synthase kinase-3 beta-like [K03083; EC 2.7.11.26]
per (105621270): period circadian protein-like [K02633]
Pdp1 (105622354): thyrotroph embryonic factor isoform X1 [K09057]
cyc (105622365): LOW QUALITY PROTEIN: aryl hydrocarbon receptor nuclear translocator-like protein 1 [K02296]
105623289: protein LSM12 homolog [K23643]
105623649: forkhead box protein P1-like [K12114]
cwo (105623859): hairy/enhancer-of-split related with YRPW motif protein 2 [K27237]
105624182: casein kinase I isoform alpha [K08960; EC 2.7.11.1]
105625011: ataxin-2-like protein [K23625]
tyf (105625271): LOW QUALITY PROTEIN: actin cytoskeleton-regulatory complex protein PAN1 [K23644]
Clk (105627267): circadian locomoter output cycles protein kaput [K02223; EC 2.3.1.48]
